Heparan sulfate biosynthesis in Spizaetus tyrannus

Class: Glycan metabolism. Proteins placed by automatic annotation (unreviewed entries).

Member: [heparan sulfate]-glucosamine N-sulfotransferase (EC 2.8.2.8). Genes: Ndst1 (SPITYR_R10481, A0A7L0BCU6)
  alpha-D-glucosaminyl-[heparan sulfate](n) + 3'-phosphoadenylyl sulfate = N-sulfo-alpha-D-glucosaminyl-[heparan sulfate](n) + adenosine 3',5'-bisphosphate + 2 H(+) [RHEA:21980]
Member: protein xylosyltransferase (EC 2.4.2.26). Genes: Xylt2 (SPITYR_R06010, A0A7L0BC83), Xylt1 (SPITYR_R11943, A0A7L0BFF6)
  L-seryl-[protein] + UDP-alpha-D-xylose = 3-O-(beta-D-xylosyl)-L-seryl-[protein] + UDP + H(+) [RHEA:50192]
Other members. Genes: Ndst2 (SPITYR_R03416, A0A7L0BEK2), Ndst4 (SPITYR_R08165, A0A7L0BR29)
